Pathway: Inositol phosphate metabolism - Pyrobaculum oguniense
KEGG pathway pog00562
Organism: Pyrobaculum oguniense (Prokaryotes > Archaea > Thermoproteota > Pyrobaculum)
Genes are placed on KEGG's reference pathway by orthology. The organism may not use every step.
Class: Metabolism > Carbohydrate metabolism

Reactions
  1D-myo-Inositol 3-phosphate => myo-Inositol. 1D-myo-Inositol 3-phosphate + H2O <=> myo-Inositol + Orthophosphate (R01187, EC 3.1.3.25). Catalysed by myo-inositol-1(or 4)-monophosphatase: Pogu_0332, Pogu_1787.
  Inositol 1-phosphate => myo-Inositol. Inositol 1-phosphate + H2O <=> myo-Inositol + Orthophosphate (R01185, EC 3.1.3.25). Catalysed by myo-inositol-1(or 4)-monophosphatase: Pogu_0332, Pogu_1787.
  3-Oxopropanoate => Acetyl-CoA. 3-Oxopropanoate + CoA + NAD+ <=> Acetyl-CoA + CO2 + NADH + H+ (R00705, EC 1.2.1.18, 1.2.1.27). Catalysed by malonate-semialdehyde dehydrogenase (acetylating) / methylmalonate-semialdehyde dehydrogenase: Pogu_1792.
  3-Oxopropanoate => Acetyl-CoA. 3-Oxopropanoate + CoA + NADP+ <=> Acetyl-CoA + CO2 + NADPH + H+ (R00706, EC 1.2.1.18). Catalysed by malonate-semialdehyde dehydrogenase (acetylating) / methylmalonate-semialdehyde dehydrogenase: Pogu_1792.
  Glycerone phosphate => D-Glyceraldehyde 3-phosphate. D-Glyceraldehyde 3-phosphate <=> Glycerone phosphate (R01015, EC 5.3.1.1). Catalysed by triosephosphate isomerase (TIM): Pogu_1730.
  myo-Inositol 4-phosphate => myo-Inositol. myo-Inositol 4-phosphate + H2O <=> myo-Inositol + Orthophosphate (R01186, EC 3.1.3.25). Catalysed by myo-inositol-1(or 4)-monophosphatase: Pogu_0332, Pogu_1787.
  D-Glucose 6-phosphate <=> 1D-myo-Inositol 3-phosphate (R07324, EC 5.5.1.4). Catalysed by myo-inositol-1-phosphate synthase: Pogu_1590.
